Organism: Larimichthys crocea. Proteins placed by automatic annotation (unreviewed entries).

Sub-pathway: pyruvate from L-alanine
Step 1 of 1: alanine transaminase (EC 2.6.1.2). Genes: D5F01_LYC03789 (A0A0F8AHD7), D5F01_LYC22094 (A0A6G0HLC1), D5F01_LYC10370 (A0A6G0IH74), D5F01_LYC07551 (A0A6G0ITD2)
  L-alanine + 2-oxoglutarate = pyruvate + L-glutamate [RHEA:19453]

Pathway: L-alanine degradation via transaminase pathway (amino-acid degradation) in Larimichthys crocea.
